Chondroitin sulfate biosynthesis in Amphiprion percula

Class: Glycan metabolism. Proteins placed by automatic annotation (unreviewed entries).

Member: protein xylosyltransferase (EC 2.4.2.26). Genes: ENSAPEG00000005781.1 (A0A3P8S7G8), ENSAPEG00000014717.1 (A0A3P8T5M2), ENSAPEG00000019311.1 (A0A3P8TRX7)
  L-seryl-[protein] + UDP-alpha-D-xylose = 3-O-(beta-D-xylosyl)-L-seryl-[protein] + UDP + H(+) [RHEA:50192]
